Arginine biosynthesis - Francisella cf. novicida Fx1
KEGG pathway fcf00220
Organism: Francisella cf. novicida Fx1 (Prokaryotes > Bacteria > other Gammaproteobacteria > Francisella)
Genes are placed on KEGG's reference pathway by orthology. The organism may not use every step.
Class: Metabolism > Amino acid metabolism

Ornithine-ammonia cycle (module M00978, partly present):
(1) Ammonia => L-Glutamine. ATP + L-Glutamate + Ammonia <=> ADP + Orthophosphate + L-Glutamine (R00253, EC 6.3.1.2). Catalysed by glutamine synthetase: FNFX1_0168.
(2) L-Glutamine => Carbamoyl phosphate. 2 ATP + L-Glutamine + HCO3- + H2O <=> 2 ADP + Orthophosphate + L-Glutamate + Carbamoyl phosphate (R00575, EC 6.3.5.5). Catalysed by carbamoyl-phosphate synthase large subunit: FNFX1_0026; carbamoyl-phosphate synthase small subunit: FNFX1_0027.
(3) Carbamoyl phosphate => L-Citrulline. Reaction R01398. No gene is listed for this step.
(4) L-Citrulline => N-(L-Arginino)succinate. Reaction R01954. No gene is listed for this step.
(5) N-(L-Arginino)succinate => L-Arginine. Reaction R01086. No gene is listed for this step.
(6) L-Arginine => CO2 + Ammonia. L-Arginine + 2 H2O <=> L-Ornithine + CO2 + 2 Ammonia (R13308, EC 3.5.3.27). Catalysed by arginine dihydrolase: FNFX1_0864.

Further reactions:
- L-Glutamate <=> Ammonia. L-Glutamate + NADP+ + H2O <=> 2-Oxoglutarate + Ammonia + NADPH + H+ (R00248, EC 1.4.1.4). Catalysed by glutamate dehydrogenase (NADP+): FNFX1_1570.
- L-Glutamine => Ammonia. L-Glutamine + H2O <=> L-Glutamate + Ammonia (R00256, EC 3.5.1.2, 6.3.5.5). Catalysed by glutaminase: FNFX1_0167; carbamoyl-phosphate synthase large subunit: FNFX1_0026; carbamoyl-phosphate synthase small subunit: FNFX1_0027.
- 2-Oxoglutarate => L-Glutamate. L-Aspartate + 2-Oxoglutarate <=> Oxaloacetate + L-Glutamate (R00355, EC 2.6.1.1). Catalysed by aspartate aminotransferase: FNFX1_1761, FNFX1_1192, FNFX1_0403.
